Path2Models BMID000000140258: Butanoate metabolism
Organism: Branchiostoma floridae
22 reactions and 34 genes.
The model assigns no subsystems; reactions are grouped by the KEGG pathway of their KEGG reaction, so a group may be only a fragment of its pathway. Arrows are two-way because the pipeline did not curate directions.

1. Butanoyl-CoA:oxygen 2-oxidoreductase, EC 1.3.3.6, 1.3.8.1, 1.3.8.7, 1.3.99.-, 1.3.99.2, 1.3.99.3
   H(+) + crotonoyl-CoA(4-) + FADH2 <-> H(+) + butanoyl-CoA + FAD  (intracellular)
   Genes: BRAFLDRAFT_74917 or BRAFLDRAFT_124791 or BRAFLDRAFT_98992 or BRAFLDRAFT_213795 or BRAFLDRAFT_219230 or BRAFLDRAFT_278832

2. Butanoyl-CoA:(acceptor) 2,3-oxidoreductase, EC 1.3.1.44, 1.3.8.1, 1.3.99.2
   H(+) + NADH(2-) + crotonoyl-CoA(4-) <-> butanoyl-CoA + NAD(+)  (intracellular)
   Genes: BRAFLDRAFT_124791 or BRAFLDRAFT_213795 or BRAFLDRAFT_219230 or BRAFLDRAFT_278832 or BRAFLDRAFT_74917 or BRAFLDRAFT_98992

3. Butanoate:CoA ligase (AMP-forming), EC 6.2.1.2, 6.2.1.30
   diphosphate(3-) + AMP + butanoyl-CoA <-> CoA + ATP + butyrate  (intracellular)
   Genes: BRAFLDRAFT_275193

4. Butanoyl-CoA:acetate CoA-transferase, EC 2.8.3.8
   acetyl-CoA(4-) + butyrate <-> butanoyl-CoA + acetate  (intracellular)
   Genes: BRAFLDRAFT_275193

5. (S)-3-Hydroxybutanoyl-CoA:NAD+ oxidoreductase, EC 1.1.1.157, 1.1.1.211, 1.1.1.35
   H(+) + NADH(2-) + acetoacetyl-CoA(4-) <-> (S)-3-hydroxybutanoyl-CoA(4-) + NAD(+)  (intracellular)
   Genes: BRAFLDRAFT_220780 or BRAFLDRAFT_66113

6. (S)-3-Hydroxybutanoyl-CoA hydro-lyase, EC 4.2.1.-, 4.2.1.116, 4.2.1.17, 4.2.1.55
   H2O + crotonoyl-CoA(4-) <-> (S)-3-hydroxybutanoyl-CoA(4-)  (intracellular)
   Genes: BRAFLDRAFT_115072 or BRAFLDRAFT_121149 or BRAFLDRAFT_220780

7. (S)-3-Hydroxybutanoyl-CoA:NADP+ oxidoreductase, EC 1.1.1.157, 1.1.1.35
   H(+) + acetoacetyl-CoA(4-) + NADPH <-> (S)-3-hydroxybutanoyl-CoA(4-) + NADP(+)  (intracellular)
   Genes: BRAFLDRAFT_220780 or BRAFLDRAFT_66113

8. Succinate-semialdehyde:NADP+ oxidoreductase, EC 1.2.1.16, 1.2.1.79
   2 H(+) + succinate(2-) + NADPH <-> 4-oxobutanoate + H2O + NADP(+)  (intracellular)
   Genes: BRAFLDRAFT_96402

9. Succinate-semialdehyde:NAD+ oxidoreductase, EC 1.2.1.16, 1.2.1.24
   2 H(+) + NADH(2-) + succinate(2-) <-> 4-oxobutanoate + H2O + NAD(+)  (intracellular)
   Genes: BRAFLDRAFT_96402

10. (R)-3-Hydroxybutanoate:NAD+ oxidoreductase, EC 1.1.1.30
   (R)-3-hydroxybutanoate + NAD(+) <-> H(+) + NADH(2-) + acetoacetate  (intracellular)
   Genes: BRAFLDRAFT_280425 or BRAFLDRAFT_290934 or BRAFLDRAFT_290938

11. (S)-3-hydroxy-3-methylglutaryl-CoA acetoacetate-lyase (acetyl-CoA-forming), EC 4.1.3.4
   acetoacetate + acetyl-CoA(4-) <-> (3S)-3-hydroxy-3-methylglutaryl-CoA(5-)  (intracellular)
   Genes: BRAFLDRAFT_270381

12. acetyl-CoA:acetoacetyl-CoA C-acetyltransferase (thioester-hydrolysing, carboxymethyl-forming), EC 2.3.3.10, 4.1.3.5
   H(+) + CoA + (3S)-3-hydroxy-3-methylglutaryl-CoA(5-) <-> acetoacetyl-CoA(4-) + H2O + acetyl-CoA(4-)  (intracellular)
   Genes: BRAFLDRAFT_205214

13. Acetyl-CoA:acetyl-CoA C-acetyltransferase, EC 2.3.1.16, 2.3.1.9
   CoA + acetoacetyl-CoA(4-) <-> 2 acetyl-CoA(4-)  (intracellular)
   Genes: BRAFLDRAFT_109688 or BRAFLDRAFT_268929

14. Acetyl-CoA:formate C-acetyltransferase, EC 1.97.1.4, 2.3.1.54
   CoA + pyruvate <-> acetyl-CoA(4-) + formate  (intracellular)
   Genes: BRAFLDRAFT_273055 or BRAFLDRAFT_277554 or BRAFLDRAFT_58105 or BRAFLDRAFT_59834 or BRAFLDRAFT_90463

15. pyruvate:ferredoxin 2-oxidoreductase (CoA-acetylating), EC 1.2.7.-, 1.2.7.1
   H(+) + CO(2) + reduced ferredoxin + acetyl-CoA(4-) <-> CoA + oxidized ferredoxin + pyruvate  (intracellular)
   Genes: BRAFLDRAFT_273055 or BRAFLDRAFT_277554 or BRAFLDRAFT_58105 or BRAFLDRAFT_59834 or BRAFLDRAFT_90463

16. 4-aminobutyrate transaminase (pyruvate dependent), EC 2.6.1.-, 2.6.1.96
   4-oxobutanoate + L-alanine zwitterion <-> 4-aminobutanoate + pyruvate  (intracellular)
   Genes: BRAFLDRAFT_60229

17. 4-aminobutanoate:2-oxoglutarate aminotransferase, EC 2.6.1.19
   4-oxobutanoate + L-glutamate <-> 4-aminobutanoate + 2-oxoglutarate  (intracellular)
   Genes: BRAFLDRAFT_60229

18. L-glutamate 1-carboxy-lyase (4-aminobutanoate-forming), EC 4.1.1.15, 4.1.1.19
   H(+) + L-glutamate <-> CO(2) + 4-aminobutanoate  (intracellular)
   Genes: BRAFLDRAFT_59477

19. 2-Hydroxyglutarate:(acceptor) 2-oxidoreductase, EC 1.1.99.2
   H(+) + 2-hydroxyglutarate(2-) + FAD <-> H(+) + 2-oxoglutarate + FADH2  (intracellular)
   Genes: BRAFLDRAFT_125835

20. succinyl-CoA:acetoacetate CoA-transferase, EC 2.8.3.5
   acetoacetate + succinyl-CoA(5-) <-> acetoacetyl-CoA(4-) + succinate(2-)  (intracellular)
   Genes: BRAFLDRAFT_131251 or BRAFLDRAFT_131252

21. Acetoacetate:CoA ligase (AMP-forming), EC 6.2.1.16
   diphosphate(3-) + acetoacetyl-CoA(4-) + AMP <-> CoA + acetoacetate + ATP  (intracellular)
   Genes: BRAFLDRAFT_84438

22. Succinate:ubiquinone oxidoreductase, EC 1.3.5.1
   succinate(2-) + Ubiquinone <-> Ubiquinol + fumarate(2-)  (intracellular)
   Genes: BRAFLDRAFT_119291 or BRAFLDRAFT_128477 or BRAFLDRAFT_273662 or BRAFLDRAFT_274889

Genes: BRAFLDRAFT_119291, BRAFLDRAFT_128477, BRAFLDRAFT_273662, BRAFLDRAFT_274889, BRAFLDRAFT_74917, BRAFLDRAFT_124791, BRAFLDRAFT_98992, BRAFLDRAFT_213795, BRAFLDRAFT_219230, BRAFLDRAFT_278832, BRAFLDRAFT_220780, BRAFLDRAFT_66113, BRAFLDRAFT_115072, BRAFLDRAFT_121149, BRAFLDRAFT_109688, BRAFLDRAFT_268929, BRAFLDRAFT_205214, BRAFLDRAFT_270381, BRAFLDRAFT_280425, BRAFLDRAFT_290934, BRAFLDRAFT_290938, BRAFLDRAFT_131251, BRAFLDRAFT_131252, BRAFLDRAFT_96402, BRAFLDRAFT_60229, BRAFLDRAFT_59477, BRAFLDRAFT_84438, BRAFLDRAFT_275193, BRAFLDRAFT_125835, BRAFLDRAFT_273055, BRAFLDRAFT_277554, BRAFLDRAFT_58105, BRAFLDRAFT_59834, BRAFLDRAFT_90463